Phenylalanine, tyrosine and tryptophan biosynthesis - Chitinophaga pollutisoli
KEGG pathway cpol00400
Organism: Chitinophaga pollutisoli (Prokaryotes > Bacteria > Bacteroidota > Chitinophaga)
Derived from the reference map by orthology, which does not show that the pathway is active here.
Only part of this genome's gene assignments is listed here.
Class: Metabolism > Amino acid metabolism

Reactions
* 2-Dehydro-3-deoxy-D-arabino-heptonate 7-phosphate => 3-Dehydroquinate. 2-Dehydro-3-deoxy-D-arabino-heptonate 7-phosphate <=> 3-Dehydroquinate + Orthophosphate (R03083, EC 4.2.3.4). Catalysed by 3-dehydroquinate synthase: aroB (WJU16_19830).
* 3-Dehydroquinate <=> 3-Dehydroshikimate. 3-Dehydroquinate <=> 3-Dehydroshikimate + H2O (R03084, EC 4.2.1.10). Catalysed by 3-dehydroquinate dehydratase II: aroQ (WJU16_06095).
* Shikimate 3-phosphate <=> 5-O-(1-Carboxyvinyl)-3-phosphoshikimate. Phosphoenolpyruvate + Shikimate 3-phosphate <=> Orthophosphate + 5-O-(1-Carboxyvinyl)-3-phosphoshikimate (R03460, EC 2.5.1.19). Catalysed by 3-phosphoshikimate 1-carboxyvinyltransferase: aroA (WJU16_19835).
* 1-(2-Carboxyphenylamino)-1-deoxy-D-ribulose 5-phosphate <=> Indoleglycerol phosphate. 1-(2-Carboxyphenylamino)-1-deoxy-D-ribulose 5-phosphate <=> Indoleglycerol phosphate + CO2 + H2O (R03508, EC 4.1.1.48). Catalysed by indole-3-glycerol phosphate synthase: trpC (WJU16_19240).
* Indoleglycerol phosphate <=> L-Tryptophan. L-Serine + Indoleglycerol phosphate <=> L-Tryptophan + D-Glyceraldehyde 3-phosphate + H2O (R02722, EC 4.2.1.20). Catalysed by tryptophan synthase alpha chain: trpA (WJU16_19255).
* Phenylpyruvate <=> L-Phenylalanine. L-Phenylalanine + 2-Oxoglutarate <=> Phenylpyruvate + L-Glutamate (R00694, EC 2.6.1.1, 2.6.1.9). Catalysed by aspartate aminotransferase: WJU16_13180, WJU16_21300; histidinol-phosphate aminotransferase: hisC (WJU16_19215).
* 3-(4-Hydroxyphenyl)pyruvate <=> L-Tyrosine. L-Tyrosine + 2-Oxoglutarate <=> 3-(4-Hydroxyphenyl)pyruvate + L-Glutamate (R00734, EC 2.6.1.1, 2.6.1.9). Catalysed by aspartate aminotransferase: WJU16_13180, WJU16_21300; histidinol-phosphate aminotransferase: hisC.
* Indoleglycerol phosphate <=> Indole. Indoleglycerol phosphate <=> Indole + D-Glyceraldehyde 3-phosphate (R02340, EC 4.2.1.20). Catalysed by tryptophan synthase alpha chain: trpA.
* Indole => L-Tryptophan. L-Serine + Indole <=> L-Tryptophan + H2O (R00674, EC 4.2.1.20). Catalysed by tryptophan synthase alpha chain: trpA.

Modules complete in this genome
* Tryptophan biosynthesis, chorismate => tryptophan (M00023)
